NADH dehydrogenase in Alistipes finegoldii DSM 17242

Genome GCF_000265365.1 (Bacteroidota); 11 of 15 orthologous groups present.

- NuoB, NADH:ubiquinone oxidoreductase 20 kD subunit (chain B) or related Fe-S oxidoreductase (COG0377; EC 7.1.1.2): ALFI_RS04330 (WP_009599052.1, 218 aa)
  a ubiquinone + NADH + 5 H(+)(in) = a ubiquinol + NAD(+) + 4 H(+)(out)
- NuoD, NADH:ubiquinone oxidoreductase 49 kD subunit (chain D) (COG0649; EC 7.1.1.2): ALFI_RS04325 (WP_193559103.1, 515 aa)
  a ubiquinone + NADH + 5 H(+)(in) = a ubiquinol + NAD(+) + 4 H(+)(out)
- NuoK, NADH:ubiquinone oxidoreductase subunit 11 or 4L (chain K) (COG0713; EC 7.1.1.2): ALFI_RS04305 (WP_009599068.1, 102 aa)
  a ubiquinone + NADH + 5 H(+)(in) = a ubiquinol + NAD(+) + 4 H(+)(out)
- NuoA, NADH:ubiquinone oxidoreductase subunit 3 (chain A) (COG0838; EC 7.1.1.2): ALFI_RS04335 (WP_009599057.1, 116 aa)
  a ubiquinone + NADH + 5 H(+)(in) = a ubiquinol + NAD(+) + 4 H(+)(out)
- NuoJ, NADH:ubiquinone oxidoreductase subunit 6 (chain J) (COG0839; EC 7.1.1.2): ALFI_RS04310 (WP_014774914.1, 169 aa)
  a ubiquinone + NADH + 5 H(+)(in) = a ubiquinol + NAD(+) + 4 H(+)(out)
- NuoC, NADH:ubiquinone oxidoreductase 27 kD subunit (chain C) (COG0852; EC 7.1.1.2): ALFI_RS04325 (WP_193559103.1, 515 aa)
  a ubiquinone + NADH + 5 H(+)(in) = a ubiquinol + NAD(+) + 4 H(+)(out)
- NuoH, NADH:ubiquinone oxidoreductase subunit 1 (chain H) (COG1005; EC 7.1.1.2): ALFI_RS04320 (WP_009599064.1, 358 aa)
  a ubiquinone + NADH + 5 H(+)(in) = a ubiquinol + NAD(+) + 4 H(+)(out)
- NuoN, NADH:ubiquinone oxidoreductase subunit 2 (chain N) (COG1007; EC 7.1.1.2): ALFI_RS04290 (WP_014774911.1, 475 aa)
  a ubiquinone + NADH + 5 H(+)(in) = a ubiquinol + NAD(+) + 4 H(+)(out)
- NuoM, NADH:ubiquinone oxidoreductase subunit 4 (chain M) (COG1008; EC 7.1.1.2): ALFI_RS04295 (WP_014774912.1, 494 aa)
  a ubiquinone + NADH + 5 H(+)(in) = a ubiquinol + NAD(+) + 4 H(+)(out)
- NuoL, Membrane H+-translocase/NADH:ubiquinone oxidoreductase subunit 5 (chain L)/Multisubunit Na+/H+ antiporter, MnhA subunit (COG1009; EC 7.1.1.2): ALFI_RS04300 (WP_014774913.1, 630 aa)
  a ubiquinone + NADH + 5 H(+)(in) = a ubiquinol + NAD(+) + 4 H(+)(out)
- NuoI, Formate hydrogenlyase subunit 6/NADH:ubiquinone oxidoreductase 23 kD subunit (chain I) (COG1143; EC 7.1.1.2): ALFI_RS00835 (WP_014774383.1, 1177 aa), ALFI_RS01735 (WP_014774534.1, 254 aa), ALFI_RS04315 (WP_014774915.1, 146 aa)
  a ubiquinone + NADH + 5 H(+)(in) = a ubiquinol + NAD(+) + 4 H(+)(out)
Not found in this genome: NuoG (COG1034), NuoF (COG1894), NuoE (COG1905), NDUFA12 (COG3761)
